Organism: Daucus carota
Source: MapMan bin assignment (PLAZA 5.0)

Genes assigned to this bin (18):
DCAR_020529, DCAR_011536, DCAR_001662, DCAR_016606, DCAR_016605, DCAR_013622, DCAR_029100, DCAR_014175, DCAR_008844, DCAR_013981, DCAR_001631, DCAR_013960, DCAR_013974, DCAR_026556, DCAR_011197, DCAR_032057, DCAR_011097, DCAR_026555

MapMan bin: Phytohormone action > signalling peptides > CRP (cysteine-rich-peptide) category > GASA/GAST-peptide activity > GASA-precursor polypeptide
Identifier: 11.10.2.1.1
Parent bin: Phytohormone action > signalling peptides > CRP (cysteine-rich-peptide) category > GASA/GAST-peptide activity
